Pyridoxal 5'-phosphate salvage in Serilophus lunatus

Class: Cofactor metabolism. Proteins placed by automatic annotation (unreviewed entries).

Sub-pathway: pyridoxal 5'-phosphate from pyridoxal
Step 1 of 1: pyridoxal kinase (EC 2.7.1.35). Genes: Pdxk (SERLUN_R11333, A0A7L1DDT6)
  pyridoxal + ATP = pyridoxal 5'-phosphate + ADP + H(+) [RHEA:10224]
  pyridoxine + ATP = pyridoxine 5'-phosphate + ADP + H(+) [RHEA:25108]
  pyridoxamine + ATP = pyridoxamine 5'-phosphate + ADP + H(+) [RHEA:25104]

Not placed at a step:
Other members. Genes: Pnpo (SERLUN_R11188, A0A7L1CJG7)
